Phenazine biosynthesis - Pseudochrobactrum algeriensis
KEGG pathway pscq00405
Organism: Pseudochrobactrum algeriensis (Prokaryotes > Bacteria > Alphaproteobacteria > Pseudochrobactrum)
The steps and any description are KEGG's general ones. This genome's genes are matched to them by orthology.
Only part of this genome's gene assignments is listed here.
Class: Metabolism > Biosynthesis of other secondary metabolites

Reactions
- (5S,6S)-6-Amino-5-hydroxycyclohexa-1,3-diene-1-carboxylate <=> (1R,6S)-6-Amino-5-oxocyclohex-2-ene-1-carboxylate (R09707, EC 5.3.3.17). Catalysed by trans-2,3-dihydro-3-hydroxyanthranilate isomerase: KHQ08_11590.
